AGORA2 Methanomassiliicoccus luminyensis B10: Alanine and aspartate metabolism
Organism: Methanomassiliicoccus luminyensis B10
7 reactions and 9 genes.
Reactions are grouped by the subsystem they have in other AGORA2 strains.

reaction | equation | compartment | EC | gene rule | PMID
Alanine Racemase | L-alanine <-> D-alanine | cytoplasm | 5.1.1.1 | - | -
D-alanine--D-alanine ligase (EC 6.3.2.4) | 2 D-alanine + ATP -> ADP + D-Alanyl-D-alanine + proton + hydrogenphosphate | cytoplasm | 6.3.2.4 | - | -
Argininosuccinate Synthase | L-aspartate + ATP + L-citrulline -> AMP + N(omega)-(L-Arginino)succinate + proton + Diphosphate | cytoplasm | 6.3.4.5 | g.223963.CDS.1471 | -
Argininosuccinate Lyase | N(omega)-(L-Arginino)succinate <-> L-arginine + Fumarate | cytoplasm | 4.3.2.1 | g.223963.CDS.1361 | -
Asparagine Synthase (Glutamine-Hydrolysing) | L-aspartate + ATP + L-glutamine + Water -> AMP + L-asparagine + L-glutamate + proton + Diphosphate | cytoplasm | 6.3.5.4 | g.223963.CDS.1984 | -
Aspartate Transaminase | 2-Oxoglutarate + L-aspartate <-> L-glutamate + Oxaloacetate | cytoplasm | 2.6.1.1 | g.223963.CDS.1730 or g.223963.CDS.1914 or g.223963.CDS.1985 or g.223963.CDS.1000 or g.223963.CDS.1618 | -
L-aspartase | L-aspartate -> Fumarate + Ammonium | cytoplasm | 4.3.1.1 | g.223963.CDS.106 | -